Pathway: Folate transport and metabolism - Sus scrofa (pig)
KEGG pathway ssc04981
Organism: Sus scrofa (pig) (Eukaryotes > Animals > Mammals > Artiodactyla)
Genes are placed on KEGG's reference pathway by orthology. The organism may not use every step.
Class: Organismal Systems > Digestive system

Genes:
* DHFR (100525912): dihydrofolate reductase [K00287; EC 1.5.1.3]
* MTHFD1 (414382): C-1-tetrahydrofolate synthase, cytoplasmic isoform X1 [K00288; EC 1.5.1.5, 3.5.4.9, 6.3.4.3]
* BHMT (397371): betaine--homocysteine S-methyltransferase 1 [K00544; EC 2.1.1.5]
* BHMT2 (100523776): S-methylmethionine--homocysteine S-methyltransferase BHMT2 [K00547; EC 2.1.1.10]
* MTR (397300): methionine synthase isoform X1 [K00548; EC 2.1.1.13]
* TYMS (100627209): thymidylate synthase [K00560; EC 2.1.1.45]
* SHMT2 (100626911): LOW QUALITY PROTEIN: serine hydroxymethyltransferase, mitochondrial [K00600; EC 2.1.2.1]
* SHMT1 (397181): serine hydroxymethyltransferase, cytosolic [K00600; EC 2.1.2.1]
* FPGS (100736908): folylpolyglutamate synthase, mitochondrial isoform X1 [K01930; EC 6.3.2.17]
* MTHFS (102167410): 5-formyltetrahydrofolate cyclo-ligase isoform X1 [K01934; EC 6.3.3.2]
* SLCO1B2 (100620829): solute carrier organic anion transporter family member 1B3 [K05043]
* ABCC1 (733619): multidrug resistance-associated protein 1 [K05665; EC 7.6.2.3]
* ABCC2 (397535): LOW QUALITY PROTEIN: canalicular multispecific organic anion transporter 1 [K05666]
* ABCC3 (100513231): LOW QUALITY PROTEIN: canalicular multispecific organic anion transporter 2 [K05667]
* ABCC5 (100513626): multidrug resistance-associated protein 5 isoform X5 [K05668]
* ABCC4 (100152536): multidrug resistance-associated protein 4 isoform X1 [K05673]
* 100153359: multidrug resistance-associated protein 4-like isoform X1 [K05673]
* ABCG2B (110255210): LOW QUALITY PROTEIN: ATP-binding cassette sub-family G member 2-like [K05681]
* ABCG2A (397073): ATP-binding cassette sub-family G member 2 [K05681]
* SLC22A6 (397223): solute carrier family 22 member 6 [K08203]
* SLC22A8 (407774): solute carrier family 22 member 8 [K08205]
* FOLR3 (396784): folate receptor 1 precursor [K13649]
* FOLR2 (396853): folate receptor 2 precursor [K13649]
* FOLR1 (397579): folate receptor alpha precursor [K13649]
* SLCO2B1 (102160472): LOW QUALITY PROTEIN: solute carrier organic anion transporter family member 2B1 [K14352]
* FOLH1B (397677): glutamate carboxypeptidase 2 [K14592; EC 3.4.17.21]
* SLC19A1 (100579176): LOW QUALITY PROTEIN: folate transporter 1 [K14609]
* SLC46A1 (100628018): solute carrier family 46, member 1 [K14613]
* MTHFR (397180): methylenetetrahydrofolate reductase isoform X5 [K25004; EC 1.5.1.53]
